Adenosylcobalamin biosynthesis in Acidisphaera rubrifaciens HS-AP3

Class: Cofactor biosynthesis. Proteins placed by automatic annotation (unreviewed entries).

Sub-pathway: cob(II)yrinate a,c-diamide from sirohydrochlorin (anaerobic route)
Step 6 of 10: cobalt-precorrin-5B (C(1))-methyltransferase (EC 2.1.1.195). Genes: cbiD (Asru_0165_42, A0A0D6P7I6)
  Co-precorrin-5B + S-adenosyl-L-methionine = Co-precorrin-6A + S-adenosyl-L-homocysteine [RHEA:26285]
Step 10 of 10: cobyrinate a,c-diamide synthase (glutamine-hydrolyzing) (EC 6.3.5.11). Genes: cbiA (Asru_0165_43, A0A0D6P4Z5)
  cob(II)yrinate + 2 L-glutamine + 2 ATP + 2 H2O = cob(II)yrinate a,c diamide + 2 L-glutamate + 2 ADP + 2 phosphate + 2 H(+) [RHEA:26289]

Sub-pathway: adenosylcobalamin from cob(II)yrinate a,c-diamide
Step 2 of 7: corrinoid adenosyltransferase (EC 2.5.1.17). Genes: Asru_0165_29 (A0A0D6P649), Asru_0910_02 (A0A0D6P9Y2)
  2 cob(II)alamin + reduced [electron-transfer flavoprotein] + 2 ATP = 2 adenosylcob(III)alamin + 2 triphosphate + oxidized [electron-transfer flavoprotein] + 3 H(+) [RHEA:28671]
  2 cob(II)yrinate a,c diamide + reduced [electron-transfer flavoprotein] + 2 ATP = 2 adenosylcob(III)yrinate a,c-diamide + 2 triphosphate + oxidized [electron-transfer flavoprotein] + 3 H(+) [RHEA:11528]
Step 5 of 7: adenosylcobinamide-phosphate guanylyltransferase (EC 2.7.7.62); adenosylcobinamide kinase (EC 2.7.1.156). Genes: Asru_0165_30 (A0A0D6P591)
  adenosylcob(III)inamide phosphate + GTP + H(+) = adenosylcob(III)inamide-GDP + diphosphate [RHEA:22712]
  adenosylcob(III)inamide + GTP = adenosylcob(III)inamide phosphate + GDP + H(+) [RHEA:15765]
  adenosylcob(III)inamide + ATP = adenosylcob(III)inamide phosphate + ADP + H(+) [RHEA:15769]

Not placed at a step:
Member: threonine-phosphate decarboxylase (EC 4.1.1.81). Genes: Asru_0165_26 (A0A0D6P6J6)
  O-phospho-L-threonine + H(+) = (R)-1-aminopropan-2-yl phosphate + CO2 [RHEA:11492]
Other members. Genes: cobQ (Asru_0165_28, A0A0D6P4Y1), Asru_0165_38 (A0A0D6P4Z0), Asru_0165_35 (A0A0D6P596), Asru_0165_39 (A0A0D6P661), Asru_0165_36 (A0A0D6P6K3), Asru_0165_41 (A0A0D6P6K9), cobD (Asru_0165_27, A0A0D6P7H1), Asru_0165_37 (A0A0D6P7I1)
